Organism: Corynebacterium genitalium ATCC 33030. Proteins placed by automatic annotation (unreviewed entries).

Other members. Genes: pup (HMPREF0291_11622, D7WCT4), pafA (HMPREF0291_11623, D7WCT5)

Pathway: proteasomal Pup-dependent pathway (protein degradation) in Corynebacterium genitalium ATCC 33030.
